L-methionine biosynthesis via de novo pathway in Sulfuricurvum kujiense DSM 16994

Class: Amino-acid biosynthesis. Proteins placed by automatic annotation (unreviewed entries).

Sub-pathway: L-homoserine from L-aspartate
Step 1 of 3: aspartate kinase (EC 2.7.2.4). Genes: Sulku_0602 (E4U0H1)
  L-aspartate + ATP = 4-phospho-L-aspartate + ADP [RHEA:23776]
Step 2 of 3: aspartate-semialdehyde dehydrogenase (EC 1.2.1.11). Genes: asd (Sulku_2087, E4U2Y3)
  L-aspartate 4-semialdehyde + phosphate + NADP(+) = 4-phospho-L-aspartate + NADPH + H(+) [RHEA:24284]
Step 3 of 3: homoserine dehydrogenase (EC 1.1.1.3). Genes: Sulku_2298 (E4TX92)
  L-homoserine + NADP(+) = L-aspartate 4-semialdehyde + NADPH + H(+) [RHEA:15761]

Sub-pathway: L-methionine from L-homocysteine (MetE route)
Step 1 of 1: 5-methyltetrahydropteroyltriglutamate--homocysteine S-methyltransferase (EC 2.1.1.14). Genes: metE (Sulku_2714, E4U3U8)
  5-methyltetrahydropteroyltri-L-glutamate + L-homocysteine = tetrahydropteroyltri-L-glutamate + L-methionine [RHEA:21196]

Sub-pathway: L-methionine from L-homocysteine (MetH route)
Step 1 of 1: methionine synthase (EC 2.1.1.13). Genes: Sulku_0142 (E4TXB2)
  (6S)-5-methyl-5,6,7,8-tetrahydrofolate + L-homocysteine = (6S)-5,6,7,8-tetrahydrofolate + L-methionine [RHEA:11172]

Sub-pathway: O-acetyl-L-homoserine from L-homoserine
Step 1 of 1: homoserine O-acetyltransferase (EC 2.3.1.31). Genes: metXA (Sulku_0791, E4U1M1)
  L-homoserine + acetyl-CoA = O-acetyl-L-homoserine + CoA [RHEA:13701]
